# Phytohormone action > signalling peptides > NCRP (non-cysteine-rich-peptide) category > phytosulfokine activity > pythosulfokine peptide receptor (PSKR)

Organism: Pisum sativum
Source: MapMan bin assignment (PLAZA 5.0)

Genes assigned to this bin (1):
- Psat5g241880

Identifier: 11.10.1.2.2
Parent bin: Phytohormone action > signalling peptides > NCRP (non-cysteine-rich-peptide) category > phytosulfokine activity
